# miR-200c/429 (seed AAUACUG)

Organism: Pan troglodytes
Source: TargetScanHuman 8.0
Method: default predictions from seed matches in 3' UTRs; a lower score predicts stronger repression; sites lie in this species' sequence aligned to the human 3' UTR, and genes are matched by the human symbol

Members: ptr-miR-200c UAAUACUGCCGGGUAAUGAUGGA

Cumulative weighted context++ score -0.4 or lower (75):
AP1S2, APOO, B3GNT1, BNC2, BTF3L4, C16orf52, C2ORF15, C6H6orf120, CCNJ, CDK17, CEP41, CFL2, CNEP1R1, CNN3, CRKL, DNAJB5, DZIP1, ELAVL2, ELOC, ERRFI1, FAM8A1, FLI1, GMFB, GSKIP, HIPK3,
HMGB3, IMMP2L, INTS8, LBR, LHFPL6, LIN7B, LPAR1, MARCKS, MCFD2, MMD, NOG, NR5A2, NTF3, OSTM1, PAIP2, PMAIP1, POGLUT2, PPP4R2, PRKACB, PSAT1, PTHLH, PTPN21, RAP1B, RAP2C, RASSF8,
RBFOX3, RECK, RP6-24A23.6, SEC23A, SERPINI1, SESN1, SLC14A1, SLC35F4, SLK, SMIM5, TENT4B, TMEFF2, TMEM237, TMOD3, VASH2, WAPL, XKR8, YPEL2, YWHAG, ZBTB35, ZEB1, ZEB2, ZFAND6, ZFPM2, ZNF532

Score from -0.4 to -0.2 (333):
ABI2 ACE2 ACVR1C ADAMTS3 ADD3 ADIPOR2 AEBP2 AGFG1 AMFR AMOTL2 ANKRD63 ANLN ANP32B ARGLU1 ARHGAP19 ARHGAP6 ARHGEF3 ARID4B ARIH1 ARL2BP ARL5A ASF1A ATL2 B3GNT2 BAG5
BAG6 BAP1 BASP1 BAZ2B BCLAF3 BDP1 BHLHE41 BNIP3L C11orf87 C16orf72 CACUL1 CALU CASTOR2 CBL CCDC82 CCNYL1 CDH11 CDH20 CDK2 CDKN1B CDYL CEBPD CERS6 CERT1 CHST9
CITED2 CKAP4 CKLF CLASP1 CLIC4 CNOT7 CNTFR COPS8 CORO1C CRTAP CSRNP3 CTD-2510F5.6 CTDSPL2 CYP1B1 CYRIB CYTH1 DCAF16 DGKA DNAJB9 DNAJC3 DNAJC5 DNMT3B DUSP1 E2F3 EFNA1
EGLN1 EIF2S1 ELF2 ELL2 ENSA EPS8 ETS1 EVI5 FAM217B FAM81A FBXL17 FBXO30 FBXO33 FBXW7 FEZ2 FLII FLJ20373 FN1 FNBP4 FOXF1 FOXG1 FSCN1 FSTL1 FUBP1 FUBP3
FXR1 FXR2 G6PC1 GAL3ST1 GARRE1 GATA4 GIT2 GJC1 GLIS2 GNAQ GNPDA1 GOLGA7 GOLM2 GPM6A GPR27 GRAP2 GTF2E1 GUCY1A1 GXYLT1 HDHD2 HLF HMBOX1 HNRNPD HNRNPH1 HNRNPU
HS2ST1 HS3ST1 HS3ST3A1 HSPA13 HSPA9 IAH1 IER5 IKBKB ING2 IQCJ-SCHIP1 ITM2B JKAMP JUN KCTD15 KDM7A KDR KHDRBS1 KIAA0040 KIAA0087 KIAA1430 KIF13A KLF10 KLF4 KLF6 KLHL14
LARP1B LCA5 LFNG LMO7 LOX LPPR1 LRP1B LRP4 MAP3K5 MAPRE1 MARCHF6 MBLAC2 MBNL3 MBOAT2 MEX3B MFAP5 MGAT2 MIB1 MIEF1 MMD2 MMP16 MSL2 MTFR1 MTSS2 MXD3
MXD4 MYB MYLK MYZAP NANOS1 NBR1 NCOA2 NCS1 NDN NFIA NFIB NFYA NOVA1 NRBP1 NREP NRG1 NUDT4 NUP35 NXPH1 ORMDL3 PALM2AKAP2 PAM PAN3 PCDH8 PCMTD1
PCNP PCSK2 PDE8A PEDS1 PFDN4 PHACTR3 PHF21B PHF6 PIGM PIK3CA PIKFYVE PIN1 PKD1 PLCG1 PLCL1 PLPP3 PLPP6 PLS3 POLK POLR1F PPFIA1 PPM1F PPP1R18 PPP2R5E PRDM16
PRKAR1A PRKAR2B PSIP1 PSPH PTPN14 PUM2 QKI R3HDM2 RAB18 RAB21 RAB37 RABEP1 RANBP10 RANBP9 RAPGEF2 RBM12B RDH10 REV1 RHOA RHOT1 RIC1 RIMKLB RND3 RNF2 RPS6KB1
RSPRY1 RUSC2 S100PBP SCD SCHIP1 SCOC SDC2 SELENOK SEMA6D SERINC1 SGCE SGIP1 SIRAL1 SIX1 SIX3 SLC16A2 SLC30A5 SLC35E2 SLC39A14 SLC6A1 SLC6A11 SLIT2 SLITRK1 SMARCAD1 SMG8
SNAI2 SNAP25 SNAPC1 SNX30 SOX1 SOX2 SPART SPATS2L SPTSSA SRSF1 SRSF10 SSR3 STX12 SULF1 SURF4 SYDE1 SYS1 TAF12 TAOK3 TBC1D12 TBK1 TCAIM TFAP2A THAP1 THRA
TMCC1 TMEM17 TMEM170A TMEM189-UBE2V1 TMEM229B TMEM33 TOB1 TRAPPC8 TRIM33 TRIM44 TSC22D1 TSC22D2 TTC33 UBE2D1 UBE2I UBE2V1 UBE2W USF3 USP25 USP27X VTI1B WASF3 WBP1L WDR91 WIPF3
XKR6 ZBTB7C ZBTB8A ZC3H6 ZCCHC24 ZDHHC17 ZNF423 ZSWIM4

Score weaker than -0.2, or not scored (767):
SERPINC1, TBC1D22B, SYNJ2BP, NDNF, DACH1, SPRYD4, CNOT4, PAK5, MXI1, WDFY3, VEGFA, FRMD5, ST8SIA3, PAQR5, ATP6V0A2, PI4KB, KLF13, CHD2, HOXA5, CLOCK, PTBP1, PIP4K2B, ZNF395, OSMR, ARRDC4,
C10orf118, FLT1, PPFIBP1, LPIN2, DMD, NUMB, USP46, CALHM1, KMT5B, STK10, SBF1, INPP4A, PRKCA, LYPLA2, CDK12, ZNF365, CEP350, TPRG1, ERGIC2, WDR45B, ETV5, FOXP1, PPP1CB, UBE2B, CEP85L,
SIK2, HAS2, SLF2, KIF26B, CNST, RAB8B, SMAD2, PTGDR, PMPCB, NKAP, FGD1, GOLIM4, LPPR4, APAF1, SDK2, SCN1A, SIN3A, TIGD2, KCND3, ZBTB12, NOVA2, TMEM178A, SAR1B, STRN, BRWD1,
PI4K2B, KCTD16, WWC3, CHMP5, PHF12, RPS6KA3, TBX5, ASH1L, KDM3B, WDFY2, ZBTB20, ETS2, RAB23, RIMS3, RELN, ASAP1, BBX, ARHGAP20, PDPK1, CDR2, RBM20, KSR1, PAPLN, UBN2, ZNF697,
UGCG, CHN2, ZMYM4, DAG1, DNAJB14, NUP153, RAC1, SRRM4, NCOA3, COL4A3, ZBTB8B, NYAP1, GATA2, TARDBP, TAF4, ZNF362, SOX6, C7orf43, SECISBP2L, UBE2J1, PLEKHM3, MOB4, ZNF217, CDX4, GABBR2,
GPATCH8, SEC61A2, WHAMM, EGR3, HCFC2, NUDT3, CASD1, ZBTB16, FARP1, EIF4E3, LEPROTL1, FUT4, SRF, CHD9, SORT1, ONECUT2, PRPF38B, MINDY2, DNAJC18, TMEM14A, SEC24A, PTEN, UBQLN1, SYNJ1, TCF4,
LRRTM3, ESRP1, LIMK1, ARL6IP6, LRIG1, GALNT2, RBFOX1, AHNAK, KLHL3, NEO1, OSBPL11, ETF1, AUTS2, CELF2, ANGEL2, FOXF2, HCCS, WIPF1, TP73, RAB4A, RPRD1A, ATP11B, SINHCAF, TTC5, KCNJ15,
CAMK2D, ZMAT3, JADE3, PAQR3, GABRB3, PBX3, SESN3, ATP11C, ARL3, SLC5A3, ITSN1, PRMT7, SLC30A10, ZYG11B, TBL1XR1, CAB39, VASH1, ZDHHC18, ELL, ESRRG, HDAC4, NECTIN4, MAF, GPR158, KBTBD6,
ZFX, PCSK5, JCAD, LRP1, WNK3, PHF21A, PAPOLG, SUZ12, PTPN11, MATR3, RNF24, CYTH3, NEK10, SLC1A2, PEAK1, SFXN1, GRIN2A, DGKH, FBXL16, HNRNPK, CDYL2, SPRED1, HYCC1, SOX5, DCUN1D3,
PTAR1, KANK2, NTPCR, PPP2R2C, TEAD1, FOXK1, CTBP2, GAB1, NDST1, TENM1, FREM2, JAZF1, PARD3B, DCAF5, ZNF292, JAG2, OTUD4, CASK, THSD7A, FGF18, MTF2, PLEKHA6, USP6NL, ERC1, TBCEL,
NACC2, SPAST, GNA13, MBNL1, SMURF2, TAOK1, MLLT3, ROCK2, CDH6, MED13, BRWD3, CELF1, ZNF281, STX1A, STXBP6, ADCY2, CBX5, ZNF516, PRRG4, TMX4, BPNT2, PPP6C, NFASC, CUL4A, RIPK2,
GDI2, RNF169, SRSF2, PDE7B, NPC1, KCNQ4, KRR1, GREM2, TENT5C, REEP1, PRKAB1, LEMD3, SYNCRIP, PKP1, RAB7A, EIF4E, DCDC2, SMURF1, ZFAND5, CLIP2, MSN, ZNF280C, MFHAS1, RBBP8, PDIK1L,
DCAF17, FAM168B, ACVR2A, TIMP2, FMR1, SRGAP1, PRKG1, KCNK12, ATXN1L, TRMT10B, CCNA2, NEDD4L, DNMT3A, TRIM66, DESI1, ANO6, FAM107B, GAD2, DYRK2, SEMA3F, IGSF3, GLIPR2, RGL1, DMRT2, PKIA,
EP300, CASZ1, SLC31A1, CPED1, MOSPD2, PROX1, DUSP7, PTP4A1, CECR2, CDC27, ARIH2, SWAP70, ZC3H15, DOCK4, TTC13, NIPBL, RAB11FIP2, ABAT, SLC24A4, ARHGAP26, ZNF236, RPS6KA2, CCSER1, RASA2, AGAP1,
ZBTB5, MYCN, TRMT9B, EIF3J, CADM1, SEPHS1, WASF1, SYVN1, WDR82, USP31, MYT1, TAF1D, MARF1, ELMOD2, TRHDE, OCLN, LMAN1, SOAT1, SH3GL1, PAK3, MATCAP2, SLC4A7, NOTCH1, TOR1AIP1, MAP1B,
IGF2R, NRBF2, TIAL1, TLL2, LATS2, SUGT1, PPP1R12B, CACNA2D1, UBXN7, BRMS1L, CSNK1G1, HEG1, UNC119B, TUBB, ANK3, TPCN1, ANKH, CNKSR3, PITPNM3, INTS6L, DLC1, MYPN, CDH7, VAT1L, BLTP3A,
ARHGDIA, RSRC2, CREB1, CNOT6, IPO8, KBTBD8, YWHAQ, ZC3H12C, NCOA7, HECW2, BPTF, SLC2A3, DCAF7, ARHGEF1, CCDC177, GRK5, N4BP2, NRIP1, GSE1, SH3PXD2A, JMY, LPIN1, FRMD6, KLF3, SCN2A,
NCMAP, TEC, VCPIP1, PARD6B, KCMF1, ADCY9, NAPB, EFNB2, TXLNG, MAPK1IP1L, GPR63, TMPPE, FRS2, OSR1, PHTF2, DPY19L1, SCAMP1, C6orf62, AMBRA1, EIF5B, ICK, XKR4, EIF2B5, TOGARAM1, PTCH1,
IQSEC2, GLG1, CASKIN1, SHROOM2, RAB3B, DENND5B, MRTFB, EED, CACNA1C, VTI1A, NR2C2, TRPV3, KLF12, PISD, DHX36, NCOR2, CAMSAP2, TRIM2, DFFA, CASR, COPS2, FYN, TUBB3, REL, MCC,
PLXNC1, MAFG, KMT2E, CDC73, ATAD2B, SLC6A17, STRN3, ENDOD1, PPP2R5C, IRS1, TRIM62, CDK13, MED6, ANKRD28, ARHGEF17, DIRAS2, PIP4K2A, PPP1R9B, SETD7, AC068987.1, AFF1, GABPA, FIGN, DENND5A, BICC1,
SIAH1, GDF6, RIMS2, TRPM3, CDK19, RLF, C2orf68, RPE, LAMC1, TLN2, AAK1, PLCXD3, RBFOX2, PTDSS1, ELAVL4, ANKRD52, ZNF662, STARD13, GPRIN3, NCAM1, PHB2, POU6F1, TLCD5, CLASP2, TRIM71,
MPRIP, NKD1, ARRDC3, CACHD1, ZIC3, TMEM164, SLC4A4, HIVEP3, NGEF, YWHAB, PTCHD3, BCL2, IFIT5, TP53INP1, DDIT4, XIAP, SLC2A14, BACH2, INHBA, DLGAP2, OXR1, GOSR2, SCN5A, FBXW2, GRIP1,
ERLIN1, PFN2, SLC38A4, GLCCI1, RLIM, CGGBP1, SYT1, LMO4, A1CF, YOD1, ITPR1, ERN1, APLP2, AP5M1, HIPK1, SLC16A10, MRPS25, FBXW11, MED1, STYX, SCN8A, AGO2, CHSY3, SLC38A2, DACT1,
CDC42EP3, SHC1, AFF4, DHX9, CSMD3, GFI1, KMT2C, THRB, ZFHX4, FNDC3B, ACTR1A, BCL9, BICD2, USP47, ULK2, TRIO, CDR2L, NPNT, MR1, RNF11, CCNT2, MAP3K1, EMB, LRRC8A, CNTN4,
SNTB2, GPR107, SETD9, SRP72, SP1, DCUN1D1, SEC31B, TMEM245, MGA, CNNM2, GM2A, RALGPS2, SHROOM4, ABCA1, ARID4A, CLIP1, TLN1, USH2A, ELK3, VLDLR, TJP1, PTPN13, ZNF148, ERI1, PTPN12,
GDNF, GLI3, TBP, ATF7IP, USH1G, PALS1, MOCS1, IL6ST, RUNX1T1, ST3GAL2, PPP6R3, JAKMIP3, ZBTB38, SLC23A2, PPP1R9A, C1orf131, MEX3D, ERBB4, CAND1, GBX2, CHSY1, MAP4K3, DDX3X, UBE2R2, ARL14EPL,
KCND2, MAP2, KDM1B, HIPK2, CEP97, YME1L1, ST6GALNAC5, RNF38, PDS5B, KANK1, PCLAF, ANO5, ADRA2A, ABCC9, FBXO22, CCNJL, HNF1B, CBX4, AVL9, ELK4, DIXDC1, MLEC, ERG, NIP7, NUFIP2,
KATNAL1, ZNF711, ZCCHC14, HSPE1-MOB4, ROBO2, GOLGA1, BCL11B, PAK6, ACVR2B, PAG1, DTNA, HCN1, NEK9, JAKMIP2, WDR12, RFX7, PCDH19, PIK3CB, MBD5, RRAGC, CSNK1G3, SMAD7, MIER3, PRDM1, DDX3Y,
FAT3, PCNX1, CHST2, LYSMD3, ASXL3, DOT1L, PLK2, ZC3H4, EFNA5, PHLDB1, ZNF652, RBM26, PPP1R10, RAPGEF1, SOCS6, KLF9, GAN, CHD1, DR1, ATP2A2, CCDC117, KCNB1, SPATA2, FGF10, FRMD4A,
PLXNA2, GNAI3, GRID2, PSME4, NR3C1, TMEM170B, TAFA5, SBSPON, CPT1A, ANGPTL3, RTF1, SAMD8, NEGR1, FGF12, FOSL2, DENND2C, PLXNA4, GIGYF1, MEF2D, SMAD9, ATXN1, NECTIN1, SPAG9, COL9A3, LHX9,
MARCHF8, HIC2, SENP5, MAP4K4, CTNND2, SCN3B, MYO9A, AFF3, CREB5, LCOR, GREB1L, NAB1, FRMD4B, FBXO28, ARID5B, CRYBG3, ACTR3
